# Histidine metabolism - Buttiauxella sp. 3AFRM03
KEGG pathway buf00340
Organism: Buttiauxella sp. 3AFRM03 (Prokaryotes > Bacteria > Enterobacteria > Buttiauxella)
Derived from the reference map by orthology, which does not show that the pathway is active here.
Class: Metabolism > Amino acid metabolism

[Histidine biosynthesis, PRPP => histidine (module M00026, complete in this genome)]
1. 5-Phospho-alpha-D-ribose 1-diphosphate <=> 1-(5-Phospho-D-ribosyl)-ATP. 1-(5-Phospho-D-ribosyl)-ATP + Diphosphate <=> ATP + 5-Phospho-alpha-D-ribose 1-diphosphate (R01071, EC 2.4.2.17). Catalysed by ATP phosphoribosyltransferase: D8682_24140.
2. 1-(5-Phospho-D-ribosyl)-ATP => Phosphoribosyl-AMP. 1-(5-Phospho-D-ribosyl)-ATP + H2O <=> Phosphoribosyl-AMP + Diphosphate (R04035, EC 3.6.1.31). Catalysed by phosphoribosyl-AMP cyclohydrolase / phosphoribosyl-ATP pyrophosphohydrolase: D8682_24105.
3. Phosphoribosyl-AMP => 5-(5-Phospho-D-ribosylaminoformimino)-1-(5-phosphoribosyl)-imidazole-4-carboxamide. Phosphoribosyl-AMP + H2O <=> 5-(5-Phospho-D-ribosylaminoformimino)-1-(5-phosphoribosyl)-imidazole-4-carboxamide (R04037, EC 3.5.4.19). Catalysed by phosphoribosyl-AMP cyclohydrolase / phosphoribosyl-ATP pyrophosphohydrolase: D8682_24105.
4. 5-(5-Phospho-D-ribosylaminoformimino)-1-(5-phosphoribosyl)-imidazole-4-carboxamide <=> N-(5'-Phospho-D-1'-ribulosylformimino)-5-amino-1-(5''-phospho-D-ribosyl)-4-imidazolecarboxamide (R04640, EC 5.3.1.16). Catalysed by phosphoribosylformimino-5-aminoimidazole carboxamide ribotide isomerase: hisA (D8682_24115).
5. N-(5'-Phospho-D-1'-ribulosylformimino)-5-amino-1-(5''-phospho-D-ribosyl)-4-imidazolecarboxamide => D-erythro-1-(Imidazol-4-yl)glycerol 3-phosphate. N-(5'-Phospho-D-1'-ribulosylformimino)-5-amino-1-(5''-phospho-D-ribosyl)-4-imidazolecarboxamide + L-Glutamine <=> D-erythro-1-(Imidazol-4-yl)glycerol 3-phosphate + 1-(5'-Phosphoribosyl)-5-amino-4-imidazolecarboxamide + L-Glutamate (R04558, EC 4.3.2.10). Catalysed by imidazole glycerol-phosphate synthase subunit HisF: hisF (D8682_24110); imidazole glycerol-phosphate synthase subunit HisH: hisH (D8682_24120).
6. D-erythro-1-(Imidazol-4-yl)glycerol 3-phosphate => 3-(Imidazol-4-yl)-2-oxopropyl phosphate. D-erythro-1-(Imidazol-4-yl)glycerol 3-phosphate <=> 3-(Imidazol-4-yl)-2-oxopropyl phosphate + H2O (R03457, EC 4.2.1.19). Catalysed by imidazoleglycerol-phosphate dehydratase / histidinol-phosphatase: hisB (D8682_24125).
7. 3-(Imidazol-4-yl)-2-oxopropyl phosphate <=> L-Histidinol phosphate. L-Histidinol phosphate + 2-Oxoglutarate <=> 3-(Imidazol-4-yl)-2-oxopropyl phosphate + L-Glutamate (R03243, EC 2.6.1.9). Catalysed by histidinol-phosphate aminotransferase: D8682_24130.
8. L-Histidinol phosphate => L-Histidinol. L-Histidinol phosphate + H2O <=> L-Histidinol + Orthophosphate (R03013, EC 3.1.3.15). Catalysed by imidazoleglycerol-phosphate dehydratase / histidinol-phosphatase: hisB.
9. L-Histidinol => L-Histidinal. L-Histidinol + NAD+ <=> L-Histidinal + NADH + H+ (R03012, EC 1.1.1.23). Catalysed by histidinol dehydrogenase: hisD (D8682_24135).
10. L-Histidinal => L-Histidine. L-Histidinal + H2O + NAD+ <=> L-Histidine + NADH + H+ (R01163, EC 1.1.1.23). Catalysed by histidinol dehydrogenase: hisD.

[Histidine degradation, histidine => N-formiminoglutamate => glutamate (module M00045, complete in this genome)]
1. L-Histidine => Urocanate. L-Histidine <=> Urocanate + Ammonia (R01168, EC 4.3.1.3). Catalysed by histidine ammonia-lyase: hutH (D8682_25025).
2. Urocanate => 4-Imidazolone-5-propanoate. 4-Imidazolone-5-propanoate <=> Urocanate + H2O (R02914, EC 4.2.1.49). Catalysed by urocanate hydratase: D8682_25030.
3. 4-Imidazolone-5-propanoate => N-Formimino-L-glutamate. 4-Imidazolone-5-propanoate + H2O <=> N-Formimino-L-glutamate (R02288, EC 3.5.2.7). Catalysed by imidazolonepropionase: D8682_25005.
4. N-Formimino-L-glutamate => N-Formyl-L-glutamate. N-Formimino-L-glutamate + H2O <=> N-Formyl-L-glutamate + Ammonia (R02286, EC 3.5.3.13). Catalysed by formimidoylglutamate deiminase: D8682_25010.
5. N-Formyl-L-glutamate => L-Glutamate. N-Formyl-L-glutamate + H2O <=> Formate + L-Glutamate (R00525, EC 3.5.1.68). Catalysed by N-formylglutamate deformylase: hutG (D8682_25000).

[Further reactions]
- L-Glutamate + L-Cysteine => gamma-L-Glutamyl-L-cysteine. ATP + L-Glutamate + L-Cysteine <=> ADP + Orthophosphate + gamma-L-Glutamyl-L-cysteine (R00894, EC 6.3.2.2). Catalysed by glutamate---cysteine ligase: gshA (D8682_20560).

[Modules complete in this genome]
- Histidine biosynthesis, PRPP => histidine (M00026)
- Histidine degradation, histidine => N-formiminoglutamate => glutamate (M00045)
